Tetrahydrofolate interconversion in Cyclonatronum proteinivorum

Class: One-carbon metabolism. Proteins placed by automatic annotation (unreviewed entries).

Member: glycine hydroxymethyltransferase (EC 2.1.2.1). Genes: glyA (CYPRO_1235, A0A345UJ46)
  (6R)-5,10-methylene-5,6,7,8-tetrahydrofolate + glycine + H2O = (6S)-5,6,7,8-tetrahydrofolate + L-serine [RHEA:15481]
Member: methylenetetrahydrofolate reductase (NADH) (EC 1.5.1.54); methylenetetrahydrofolate reductase [NAD(P)H] (EC 1.5.1.20). Genes: CYPRO_0386 (A0A345UGS2)
  (6S)-5-methyl-5,6,7,8-tetrahydrofolate + NAD(+) = (6R)-5,10-methylene-5,6,7,8-tetrahydrofolate + NADH + H(+) [RHEA:19821]
Member: formate--tetrahydrofolate ligase (EC 6.3.4.3). Genes: fhs (CYPRO_0104, A0A345UFZ0)
  (6S)-5,6,7,8-tetrahydrofolate + formate + ATP = (6R)-10-formyltetrahydrofolate + ADP + phosphate [RHEA:20221]
Member: methenyltetrahydrofolate cyclohydrolase (EC 3.5.4.9); methylenetetrahydrofolate dehydrogenase (NADP(+)) (EC 1.5.1.5). Genes: folD (CYPRO_2381, A0A345UMC1)
  (6R)-5,10-methenyltetrahydrofolate + H2O = (6R)-10-formyltetrahydrofolate + H(+) [RHEA:23700]
  (6R)-5,10-methylene-5,6,7,8-tetrahydrofolate + NADP(+) = (6R)-5,10-methenyltetrahydrofolate + NADPH [RHEA:22812]
